Carbon fixation in photosynthetic organisms - Geobacillus thermoleovorans KCTC 3570
KEGG pathway gtk00710
Organism: Geobacillus thermoleovorans KCTC 3570 (Prokaryotes > Bacteria > Bacilli > Geobacillus)
Genes are placed on KEGG's reference pathway by orthology. The organism may not use every step.
Class: Metabolism > Energy metabolism

## Reductive pentose phosphate cycle (Calvin cycle) (module M00165, partly present)
Step 1: CO2 + D-Ribulose 1,5-bisphosphate => 3-Phospho-D-glycerate. Reaction R00024. No gene is listed for this step.
Step 2: 3-Phospho-D-glycerate => 3-Phospho-D-glyceroyl phosphate. ATP + 3-Phospho-D-glycerate <=> ADP + 3-Phospho-D-glyceroyl phosphate (R01512, EC 2.7.2.3). Catalysed by phosphoglycerate kinase: pgk (GT3570_14895).
Step 3: 3-Phospho-D-glyceroyl phosphate => D-Glyceraldehyde 3-phosphate. D-Glyceraldehyde 3-phosphate + Orthophosphate + NAD+ <=> 3-Phospho-D-glyceroyl phosphate + NADH + H+ (R01061, EC 1.2.1.12, 1.2.1.59). Catalysed by glyceraldehyde 3-phosphate dehydrogenase (phosphorylating): GT3570_14900; glyceraldehyde-3-phosphate dehydrogenase (NAD(P)+) (phosphorylating): GT3570_13360. Alternatively: D-Glyceraldehyde 3-phosphate + Orthophosphate + NADP+ <=> 3-Phospho-D-glyceroyl phosphate + NADPH + H+ (R01063, EC 1.2.1.59). Catalysed by glyceraldehyde-3-phosphate dehydrogenase (NAD(P)+) (phosphorylating): GT3570_13360.
Step 4: D-Glyceraldehyde 3-phosphate <=> Glycerone phosphate (R01015, EC 5.3.1.1). Catalysed by triosephosphate isomerase (TIM): tpiA (GT3570_14890).
Step 5: D-Glyceraldehyde 3-phosphate + Glycerone phosphate => D-Fructose 1,6-bisphosphate. D-Fructose 1,6-bisphosphate <=> Glycerone phosphate + D-Glyceraldehyde 3-phosphate (R01068, EC 4.1.2.13). Catalysed by fructose-bisphosphate aldolase, class II: GT3570_08965, GT3570_16630.
Step 6: D-Fructose 1,6-bisphosphate => D-Fructose 6-phosphate. D-Fructose 1,6-bisphosphate + H2O <=> D-Fructose 6-phosphate + Orthophosphate (R00762, EC 3.1.3.11). Catalysed by fructose-1,6-bisphosphatase II: glpX (GT3570_16615).
Step 7: D-Fructose 6-phosphate + D-Glyceraldehyde 3-phosphate <=> D-Erythrose 4-phosphate + D-Xylulose 5-phosphate (R01067, EC 2.2.1.1). Catalysed by transketolase: GT3570_06315.
Step 8: D-Erythrose 4-phosphate + Glycerone phosphate => Sedoheptulose 1,7-bisphosphate. Sedoheptulose 1,7-bisphosphate <=> Glycerone phosphate + D-Erythrose 4-phosphate (R01829, EC 4.1.2.13). Catalysed by fructose-bisphosphate aldolase, class II: GT3570_08965, GT3570_16630.
Step 9: From the product of step 7: D-Erythrose 4-phosphate + D-Fructose 6-phosphate => Sedoheptulose 7-phosphate + D-Glyceraldehyde 3-phosphate. Sedoheptulose 7-phosphate + D-Glyceraldehyde 3-phosphate <=> D-Erythrose 4-phosphate + D-Fructose 6-phosphate (R08575, EC 2.2.1.2). Catalysed by transaldolase: GT3570_16625.
Step 10: From the product of step 8: Sedoheptulose 1,7-bisphosphate => Sedoheptulose 7-phosphate. Reaction R01845. No gene is listed for this step.
Step 11: Sedoheptulose 7-phosphate + D-Glyceraldehyde 3-phosphate <=> D-Ribose 5-phosphate + D-Xylulose 5-phosphate (R01641, EC 2.2.1.1). Catalysed by transketolase: GT3570_06315.
Step 12: D-Ribose 5-phosphate <=> D-Ribulose 5-phosphate (R01056, EC 5.3.1.6). Catalysed by ribose 5-phosphate isomerase B: GT3570_16545.
Step 13: From the product of step 11: D-Xylulose 5-phosphate => D-Ribulose 5-phosphate. D-Ribulose 5-phosphate <=> D-Xylulose 5-phosphate (R01529, EC 5.1.3.1). Catalysed by ribulose-phosphate 3-epimerase: GT3570_05530.
Step 14: D-Ribulose 5-phosphate => D-Ribulose 1,5-bisphosphate. Reaction R01523. No gene is listed for this step.

## Further reactions
- Oxaloacetate => (S)-Malate. (S)-Malate + NAD+ <=> Oxaloacetate + NADH + H+ (R00342, EC 1.1.1.37). Catalysed by malate dehydrogenase: GT3570_13405.
- Oxaloacetate => Phosphoenolpyruvate. ATP + Oxaloacetate <=> ADP + Phosphoenolpyruvate + CO2 (R00341, EC 4.1.1.49). Catalysed by phosphoenolpyruvate carboxykinase (ATP): GT3570_13940.
